# Ribosome biogenesis in eukaryotes - Leucobacter denitrificans
KEGG pathway ldn03008
Organism: Leucobacter denitrificans (Prokaryotes > Bacteria > Actinomycetota > Leucobacter)
Derived from the reference map by orthology, which does not show that the pathway is active here.
Class: Genetic Information Processing > Translation

Ribosomes are the cellular factories responsible for making proteins. In eukaryotes, ribosome biogenesis involves the production and correct assembly of four rRNAs and about 80 ribosomal proteins. It requires hundreds of factors not present in the mature particle. In the absence of these proteins, ribosome biogenesis is stalled and cell growth is terminated even under optimal growth conditions. The primary pre-rRNA transcript is assembled into the 90S pre-ribosome, which contains both 40S and 60S assembly factors. Within this complex, the pre-rRNA is cleaved. pre-60S ribosomes are subjected to several sequential processing steps in the nucleoplasm involving numerous assembly intermediates before it is exported to the cytoplasm and matured into the 60S ribosomal subunit. The pre-40S ribosome is matured to the small ribosomal subunit in the cytoplasm by cleavage.

## Genes
  H9L06_01325: ribonuclease III [K03685; EC 3.1.26.3]
  orn (H9L06_01005): oligoribonuclease [K13288; EC 3.1.-.-]
